Pathway: Two-component system - Sphingomonas sanguinis
KEGG pathway ssag02020
Organism: Sphingomonas sanguinis (Prokaryotes > Bacteria > Alphaproteobacteria > Sphingomonas)
The steps and any description are KEGG's general ones. This genome's genes are matched to them by orthology.
Class: Environmental Information Processing > Signal transduction

Two-component signal transduction systems enable bacteria to sense, respond, and adapt to changes in their environment or in their intracellular state. Each two-component system consists of a sensor protein-histidine kinase (HK) and a response regulator (RR). In the prototypical two-component pathway, the sensor HK phosphorylates its own conserved His residue in response to a signal(s) in the environment. Subsequently, the phosphoryl group of HK is transferred onto a specific Asp residue on the RR. The activated RR can then effect changes in cellular physiology, often by regulating gene expression. Two-component pathways thus often enable cells to sense and respond to stimuli by inducing changes in transcription.

Interactions and regulation (reference wiring, genes placed by orthology)
* Orthophosphate is linked to KV697_02085 [phoR] (relation type not given).
* KV697_02085 [phoR] activates phoB by phosphorylation.
* Potassium cation activates KV697_18195 [kdpD].
* KV697_18195 [kdpD] activates KV697_18200 [kdpE] by phosphorylation.
* KV697_18200 [kdpE] induces expression of kdpA, kdpB and kdpC.
* KV697_15310 [tctE] activates KV697_15305 [tctD] by phosphorylation.
* KV697_08090 [glnD] activates KV697_18680 [glnB].
* KV697_18680 [glnB] activates KV697_02540 [glnL].
* KV697_02540 [glnL] activates ntrC by phosphorylation.
* ntrC induces expression of glnA.
* Nitrogen is linked to KV697_02540 [glnL] and KV697_02530 [ntrY] (relation type not given).
* KV697_02530 [ntrY] activates KV697_02525 [ntrX] by phosphorylation.
* Succinate/(S)-Malate/L-Aspartate is linked to KV697_01965 [dctB]/KV697_15450 [dctB] (relation type not given).
* KV697_01965 [dctB]/KV697_15450 [dctB] activates KV697_01970 [dctD]/KV697_15455 [dctD] by phosphorylation.
* KV697_01970 [dctD]/KV697_15455 [dctD] induces expression of KV697_00670 [dctA]/KV697_01960 [dctA].
* KV697_02725 [chvG] activates KV697_02730 [chvI] by phosphorylation.
* The complex of KV697_04905 [cheA]/KV697_09615 [cheA]/KV697_10070 [cheA] + KV697_00880 [mcp] group (KV697_00880 [mcp], KV697_01185 [mcp], KV697_01600 [mcp], KV697_01630 [mcp], KV697_07275 [mcp], KV697_09585 [mcp], KV697_09590 [mcp], KV697_09605 [mcp], KV697_09960 [mcp], KV697_10060 [mcp], KV697_11720 [mcp], KV697_14495 [mcp], KV697_15980 [mcp], KV697_16620 [mcp], KV697_17785 [mcp], KV697_17920 [mcp], KV697_18385 [mcp], KV697_18865 [mcp]) + KV697_04900 [cheW] group (KV697_04900 [cheW], KV697_09580 [cheW], KV697_09595 [cheW], KV697_09610 [cheW], KV697_10095 [cheW], KV697_17790 [cheW]) activates KV697_04895 [cheY]/KV697_09620 [cheY]/KV697_10090 [cheY] and cheB group (cheB, KV697_09570 [cheB], KV697_10080 [cheB], KV697_10100 [cheB], KV697_19075 [cheBR]) by phosphorylation.
* cheB group inhibits KV697_00880 [mcp] group by demethylation.
* KV697_04885 [cheR] group (KV697_04885 [cheR], KV697_09575 [cheR], KV697_10075 [cheR], KV697_19075 [cheBR]) activates KV697_00880 [mcp] group by methylation.
* KV697_13270 [divK] indirectly inhibits KV697_02790 [cckA].
* KV697_02790 [cckA] activates KV697_04910 [chpT] by phosphorylation.
* KV697_04910 [chpT] inhibits KV697_10000 [cpdR] by phosphorylation.
* KV697_04910 [chpT] activates KV697_06265 [ctrA] by phosphorylation.
* KV697_02280 [regB] activates KV697_02285 [regA] by phosphorylation.
* KV697_02285 [regA] induces expression of KV697_07490 [CYC]/KV697_17385 [CYC]/KV697_19130 [CYC], petA, KV697_07405 [CYTB], KV697_07410 [CYC1], KV697_11350 [cydA], cydB and cydX.
* flgM inhibits fliA/KV697_11560 [fliA].

Genes
* KV697_02085: ATPase [K07636; EC 2.7.13.3]
* phoB (KV697_02055): phosphate regulon transcriptional regulator PhoB [K07657]
* KV697_05195: alkaline phosphatase
* family: protein [K01113; EC 3.1.3.1]
* [EC:3.1.3.1]
* KV697_09935: alkaline phosphatase
* KV697_02080: substrate-binding domain-containing protein [K02040]
* KV697_18975: phosphatase PAP2 family protein [K09474; EC 3.1.3.2]
* KV697_16165: Do family serine endopeptidase [K04771; EC 3.4.21.107]
* KV697_19305: HAMP domain-containing histidine kinase [K07641; EC 2.7.13.3]
* KV697_14660: flagellin FliC [K02406]
* KV697_14665: flagellin FliC [K02406]
* KV697_11560: sigma-70 family RNA polymerase sigma factor [K02405]
* fliA (KV697_14675): RNA polymerase sigma factor FliA [K02405]
* KV697_14710: MotA/TolQ/ExbB proton channel family protein [K02556]
* motA (KV697_14770): flagellar motor stator protein MotA [K02556]
* KV697_18195: sensor histidine kinase KdpD [K07646; EC 2.7.13.3]
* KV697_18200: response regulator transcription factor [K07667]
* kdpA (KV697_18180): potassium-transporting ATPase subunit KdpA [K01546]
* kdpB (KV697_18185): potassium-transporting ATPase subunit KdpB [K01547; EC 7.2.2.6]
* kdpC (KV697_18190): potassium-transporting ATPase subunit KdpC [K01548]
* KV697_15310: sensor histidine kinase N-terminal domain-containing protein [K07649; EC 2.7.13.3]
* KV697_15305: response regulator transcription factor [K07774]
* KV697_01305: COX15/CtaA family protein [K02259; EC 1.17.99.9]
* KV697_04550: glycoside hydrolase family 68 protein [K00692; EC 2.4.1.10]
* dnaA (KV697_18020): chromosomal replication initiator protein DnaA [K02313]
* mprF (KV697_05165): bifunctional lysylphosphatidylglycerol flippase/synthetase MprF [K14205; EC 2.3.2.3]
* KV697_02725: sensor histidine kinase [K14980; EC 2.7.13.3]
* KV697_02730: response regulator transcription factor [K14981]
* KV697_06290: M15 family metallopeptidase [K07260; EC 3.4.17.14]
* KV697_09650: CoA ester lyase [K01644; EC 4.1.3.34]
* KV697_15735: CoA ester lyase [K01644; EC 4.1.3.34]
* KV697_01005: spore coat U domain-containing protein [K27078]
* KV697_01020: spore coat U domain-containing protein [K27078]
* KV697_01015: molecular chaperone [K07346]
* KV697_01010: fimbria/pilus outer membrane usher protein [K07347]
* KV697_02995: Flp family type IVb pilin [K02651]
* KV697_03000: Flp family type IVb pilin [K02651]
* cpaB (KV697_06640): Flp pilus assembly protein CpaB [K02279]
* KV697_06645: type II and III secretion system protein family protein [K02280]
* KV697_06655: pilus assembly protein CpaE [K02282]
* tadA (KV697_08490): Flp pilus assembly complex ATPase component TadA [K02283; EC 7.4.2.8]
* KV697_06660: type II secretion system F family protein [K12510]
* KV697_06665: type II secretion system F family protein [K12511]
* KV697_08090: [protein-PII] uridylyltransferase [K00990; EC 2.7.7.59]
* KV697_18680: P-II family nitrogen regulator [K04751]
* KV697_02540: PAS domain-containing protein [K07708; EC 2.7.13.3]
* ntrC (KV697_02535): nitrogen regulation protein NR(I) [K07712]
* glnA (KV697_18675): type I glutamate--ammonia ligase [K01915; EC 6.3.1.2]
* KV697_02530: HAMP domain-containing protein [K13598; EC 2.7.13.3]
* KV697_02525: sigma-54 dependent transcriptional regulator [K13599]
* KV697_08195: acetyl-CoA C-acetyltransferase [K00626; EC 2.3.1.9]
* KV697_16545: acetyl-CoA C-acyltransferase [K00626; EC 2.3.1.9]
* KV697_01965: sensor histidine kinase [K10125; EC 2.7.13.3]
* KV697_15450: sensor histidine kinase [K10125; EC 2.7.13.3]
* KV697_01970: sigma-54 dependent transcriptional regulator [K10126]
* KV697_15455: sigma-54 dependent transcriptional regulator [K10126]
* KV697_00670: cation:dicarboxylase symporter family transporter [K11103]
* KV697_01960: dicarboxylate/amino acid:cation symporter [K11103]
* rpoN (KV697_14795): RNA polymerase factor sigma-54 [K03092]
* KV697_04885: protein-glutamate O-methyltransferase CheR [K00575; EC 2.1.1.80]
* KV697_09575: protein-glutamate O-methyltransferase [K00575; EC 2.1.1.80]
* KV697_10075: protein-glutamate O-methyltransferase [K00575; EC 2.1.1.80]
* KV697_19075: PAS domain-containing protein [K13924; EC 2.1.1.80, 3.1.1.61]
* KV697_00880: CHASE3 domain-containing protein [K03406]
* KV697_01185: chemotaxis protein [K03406]
* KV697_01600: MCP four helix bundle domain-containing protein [K03406]
* KV697_01630: CHASE3 domain-containing protein [K03406]
* KV697_07275: methyl-accepting chemotaxis protein [K03406]
* KV697_09585: MCP four helix bundle domain-containing protein [K03406]
* KV697_09590: methyl-accepting chemotaxis protein [K03406]
* KV697_09605: MCP four helix bundle domain-containing protein [K03406]
* KV697_09960: HAMP domain-containing protein [K03406]
* KV697_10060: methyl-accepting chemotaxis protein [K03406]
* KV697_11720: MCP four helix bundle domain-containing protein [K03406]
* KV697_14495: methyl-accepting chemotaxis protein [K03406]
* KV697_15980: HAMP domain-containing protein [K03406]
* KV697_16620: MCP four helix bundle domain-containing protein [K03406]
* KV697_17785: MCP four helix bundle domain-containing protein [K03406]
* KV697_17920: methyl-accepting chemotaxis protein [K03406]
* KV697_18385: HAMP domain-containing protein [K03406]
* KV697_18865: globin-coupled sensor protein [K03406]
* KV697_04900: chemotaxis protein CheW [K03408]
* KV697_09580: chemotaxis protein CheW [K03408]
* KV697_09595: chemotaxis protein CheW [K03408]
* KV697_09610: chemotaxis protein CheW [K03408]
* KV697_10095: chemotaxis protein CheW [K03408]
* KV697_17790: chemotaxis protein CheW [K03408]
* KV697_04905: chemotaxis protein CheW [K03407; EC 2.7.13.3]
* KV697_09615: chemotaxis protein CheA [K03407; EC 2.7.13.3]
* KV697_10070: chemotaxis protein CheA [K03407; EC 2.7.13.3]
* KV697_04895: response regulator [K03413]
* KV697_09620: response regulator [K03413]
* KV697_10090: response regulator [K03413]
* cheB (KV697_04890): chemotaxis-specific protein-glutamate methyltransferase CheB [K03412; EC 3.1.1.61, 3.5.1.44]
* KV697_09570: chemotaxis response regulator protein-glutamate methylesterase [K03412; EC 3.1.1.61, 3.5.1.44]
* KV697_10080: chemotaxis response regulator protein-glutamate methylesterase [K03412; EC 3.1.1.61, 3.5.1.44]
* KV697_10100: response regulator [K03412; EC 3.1.1.61, 3.5.1.44]
* KV697_13270: response regulator [K11443]
* KV697_02790: response regulator [K13587; EC 2.7.13.3]
* KV697_04910: histidine phosphotransferase [K13588]
* KV697_06265: response regulator transcription factor [K13584]
* KV697_10000: response regulator [K13589]
* KV697_12605: response regulator [K14987]
* KV697_14655: sigma-54 dependent transcriptional regulator [K10943]
* KV697_01435: crotonase/enoyl-CoA hydratase family protein [K13816]
* KV697_10145: glutaminase [K01425; EC 3.5.1.2]
* KV697_02280: ATP-binding protein [K15011; EC 2.7.13.3]
* KV697_02285: response regulator transcription factor [K15012]
* petA (KV697_07400): ubiquinol-cytochrome c reductase iron-sulfur subunit [K00411; EC 7.1.1.8]
* KV697_07405: cytochrome b/b6 [K00412]
* KV697_07410: cytochrome c1 [K00413]
* KV697_07490: cytochrome c family protein [K08738]
* KV697_17385: c-type cytochrome [K08738]
* KV697_19130: c-type cytochrome [K08738]
* KV697_11350: cytochrome ubiquinol oxidase subunit I [K00425; EC 7.1.1.7]
* cydB (KV697_11355): cytochrome d ubiquinol oxidase subunit II [K00426; EC 7.1.1.7]
* cydX (KV697_11360): cytochrome bd-I oxidase subunit CydX [K00424; EC 7.1.1.7]
* KV697_19065: TolC family outer membrane protein [K12340]
* KV697_19105: TolC family outer membrane protein [K12340]
* KV697_05070: polysaccharide export protein [K01991]
* KV697_17670: polysaccharide export protein [K01991]
* KV697_19860: polysaccharide export protein [K01991]
* wecB (KV697_17960): UDP-N-acetylglucosamine 2-epimerase (non-hydrolyzing) [K01791; EC 5.1.3.14]
* wecC (KV697_17955): UDP-N-acetyl-D-mannosamine dehydrogenase [K02472; EC 1.1.1.336]
* KV697_18130: glycoside hydrolase family 9 protein [K01179; EC 3.2.1.4]
* KV697_19250: glycoside hydrolase family 9 protein [K01179; EC 3.2.1.4]
* KV697_04465: FecR domain-containing protein [K07165]
* KV697_13665: FecR domain-containing protein [K07165]
* flgM (KV697_14695): flagellar biosynthesis anti-sigma factor FlgM [K02398]
